A KEGG organism pathway
Organism: Salipiger profundus (Prokaryotes > Bacteria > Alphaproteobacteria > Salipiger)
The steps and any description are KEGG's general ones. This genome's genes are matched to them by orthology.

Reaction sequence 1
1) L-Serine <=> O-Acetyl-L-serine. L-Serine + Acetyl-CoA <=> O-Acetyl-L-serine + CoA (R00586, EC 2.3.1.30). Catalysed by serine O-acetyltransferase: Ga0080559_TMP3963, Ga0080559_TMP610.
2) O-Acetyl-L-serine + Hydrogen sulfide => L-Cysteine. O-Acetyl-L-serine + Hydrogen sulfide <=> L-Cysteine + Acetate (R00897, EC 2.5.1.47). Catalysed by cysteine synthase: Ga0080559_TMP4272.

Reaction sequence 2 (genes listed for only part of it)
1) L-Aspartate => 4-Phospho-L-aspartate. ATP + L-Aspartate <=> ADP + 4-Phospho-L-aspartate (R00480, EC 2.7.2.4). Catalysed by aspartate kinase: Ga0080559_TMP3219, Ga0080559_TMP4871.
2) 4-Phospho-L-aspartate => L-Aspartate 4-semialdehyde. L-Aspartate 4-semialdehyde + Orthophosphate + NADP+ <=> 4-Phospho-L-aspartate + NADPH + H+ (R02291, EC 1.2.1.11). Catalysed by aspartate-semialdehyde dehydrogenase: Ga0080559_TMP2061.
3) L-Aspartate 4-semialdehyde <=> L-Homoserine. L-Homoserine + NAD+ <=> L-Aspartate 4-semialdehyde + NADH + H+ (R01773, EC 1.1.1.3). Catalysed by homoserine dehydrogenase: Ga0080559_TMP3061. Alternatively: L-Homoserine + NADP+ <=> L-Aspartate 4-semialdehyde + NADPH + H+ (R01775, EC 1.1.1.3). Catalysed by homoserine dehydrogenase: Ga0080559_TMP3061.
4) L-Homoserine <=> O-Succinyl-L-homoserine. Succinyl-CoA + L-Homoserine <=> CoA + O-Succinyl-L-homoserine (R01777, EC 2.3.1.46). Catalysed by homoserine O-acetyltransferase/O-succinyltransferase: Ga0080559_TMP4889; homoserine O-succinyltransferase/O-acetyltransferase: Ga0080559_TMP4017.
5) O-Succinyl-L-homoserine => L-Cystathionine. Reaction R03260. No gene is listed for this step.
6) From the product of step 3: L-Homoserine => O-Phospho-L-homoserine. Reaction R01771. No gene is listed for this step.
7) O-Phospho-L-homoserine => L-Cystathionine. Reaction R13363. No gene is listed for this step.
8) L-Cystathionine => L-Homocysteine. L-Cystathionine + H2O <=> L-Homocysteine + Ammonia + Pyruvate (R01286, EC 4.4.1.13). Catalysed by cysteine-S-conjugate beta-lyase: Ga0080559_TMP1350.
9) L-Homocysteine => L-Methionine. 5-Methyltetrahydrofolate + L-Homocysteine <=> Tetrahydrofolate + L-Methionine (R00946, EC 2.1.1.13). Catalysed by 5-methyltetrahydrofolate--homocysteine methyltransferase: Ga0080559_TMP2894, Ga0080559_TMP2895, Ga0080559_TMP4236, Ga0080559_TMP4237.

Reaction sequence 3 (genes listed for only part of it)
1) L-Methionine => S-Adenosyl-L-methionine. Orthophosphate + Diphosphate + S-Adenosyl-L-methionine <=> ATP + L-Methionine + H2O (R00177, EC 2.5.1.6). Catalysed by S-adenosylmethionine synthetase: Ga0080559_TMP677.
2) S-Adenosyl-L-methionine => S-Adenosyl-L-homocysteine. S-Adenosyl-L-methionine + DNA cytosine <=> S-Adenosyl-L-homocysteine + 5-Methylcytosine in DNA (R04858, EC 2.1.1.37). Catalysed by DNA (cytosine-5)-methyltransferase 1: Ga0080559_TMP1619, Ga0080559_TMP938.
3) S-Adenosyl-L-homocysteine => L-Homocysteine. S-Adenosyl-L-homocysteine + H2O <=> Adenosine + L-Homocysteine (R00192, EC 3.13.2.1). Catalysed by adenosylhomocysteinase: Ga0080559_TMP1962.
4) L-Serine + L-Homocysteine => L-Cystathionine. Reaction R01290. No gene is listed for this step.

Further reactions
5'-Methylthioadenosine => S-Methyl-5-thio-D-ribose 1-phosphate. 5'-Methylthioadenosine + Orthophosphate <=> Adenine + S-Methyl-5-thio-D-ribose 1-phosphate (R01402, EC 2.4.2.28). Catalysed by 5'-methylthioadenosine phosphorylase: Ga0080559_TMP3211; purine-nucleoside/S-methyl-5'-thioadenosine phosphorylase / adenosine deaminase: Ga0080559_TMP2559.
Methanethiol => L-Methionine. O-Acetyl-L-homoserine + Methanethiol <=> L-Methionine + Acetate (R00651, EC 2.5.1.49). Catalysed by O-acetylhomoserine (thiol)-lyase: Ga0080559_TMP722.
S-Adenosyl-L-methionine => N-Acyl-L-homoserine lactone + 5'-Methylthioadenosine. Acyl-[acyl-carrier protein] + S-Adenosyl-L-methionine <=> Acyl-carrier protein + 5'-Methylthioadenosine + N-Acyl-L-homoserine lactone (R08940, EC 2.3.1.184). Catalysed by acyl homoserine lactone synthase: Ga0080559_TMP1103.
L-Homoserine => O-Acetyl-L-homoserine. Acetyl-CoA + L-Homoserine <=> CoA + O-Acetyl-L-homoserine (R01776, EC 2.3.1.31). Catalysed by homoserine O-acetyltransferase/O-succinyltransferase: Ga0080559_TMP4889; homoserine O-succinyltransferase/O-acetyltransferase: Ga0080559_TMP4017.
O-Acetyl-L-homoserine => L-Homocysteine. O-Acetyl-L-homoserine + Hydrogen sulfide <=> L-Homocysteine + Acetate (R01287, EC 2.5.1.49). Catalysed by O-acetylhomoserine (thiol)-lyase: Ga0080559_TMP722.
O-Acetyl-L-homoserine => L-Homocysteine. O-Acetyl-L-homoserine + Thiosulfate + Thioredoxin + H+ <=> L-Homocysteine + Sulfite + Thioredoxin disulfide + Acetate (R02026). Catalysed by O-acetylhomoserine (thiol)-lyase: Ga0080559_TMP722.
2-Oxobutanoate <=> (S)-2-Aminobutanoate. (S)-2-Aminobutanoate + 2-Oxoglutarate <=> 2-Oxobutanoate + L-Glutamate (R10991, EC 2.6.1.42). Catalysed by branched-chain amino acid aminotransferase: Ga0080559_TMP1166, Ga0080559_TMP1410, Ga0080559_TMP1913, Ga0080559_TMP4633.
(S)-2-Aminobutanoate => gamma-L-Glutamyl-L-2-aminobutyrate. ATP + L-Glutamate + (S)-2-Aminobutanoate <=> ADP + Orthophosphate + gamma-L-Glutamyl-L-2-aminobutyrate (R10993, EC 6.3.2.2). Catalysed by glutamate---cysteine ligase: Ga0080559_TMP3183.
O-Succinyl-L-homoserine => L-Homocysteine. O-Succinyl-L-homoserine + Hydrogen sulfide <=> L-Homocysteine + Succinate (R01288, EC 2.5.1.-). Catalysed by O-succinylhomoserine sulfhydrylase: Ga0080559_TMP3274.
L-Cysteine <=> Pyruvate. L-Cysteine + H2O <=> Hydrogen sulfide + Pyruvate + Ammonia (R00782, EC 4.4.1.13). Catalysed by cysteine-S-conjugate beta-lyase: Ga0080559_TMP1350.
3-Sulfino-L-alanine => 3-Sulfinylpyruvate. 3-Sulfino-L-alanine + 2-Oxoglutarate <=> 3-Sulfinylpyruvate + L-Glutamate (R02619, EC 2.6.1.1). Catalysed by aspartate aminotransferase: Ga0080559_TMP472, Ga0080559_TMP952; aspartate aminotransferase: Ga0080559_TMP2291.
Mercaptopyruvate => 3-Mercaptolactate. 3-Mercaptolactate + NAD+ <=> Mercaptopyruvate + NADH + H+ (R03104, EC 1.1.1.27). Catalysed by L-lactate dehydrogenase: Ga0080559_TMP2744.
Mercaptopyruvate => Pyruvate. Mercaptopyruvate + Thioredoxin <=> Hydrogen sulfide + Pyruvate + Thioredoxin disulfide (R03105, EC 2.8.1.2). Catalysed by thiosulfate/3-mercaptopyruvate sulfurtransferase: Ga0080559_TMP2292, Ga0080559_TMP2861.
L-Cysteine <=> Mercaptopyruvate. L-Cysteine + 2-Oxoglutarate <=> Mercaptopyruvate + Glutamate (R00896, EC 2.6.1.1). Catalysed by aspartate aminotransferase: Ga0080559_TMP472, Ga0080559_TMP952; aspartate aminotransferase: Ga0080559_TMP2291.
L-Cysteate <=> 3-Sulfopyruvate. L-Cysteate + 2-Oxoglutarate <=> 3-Sulfopyruvate + L-Glutamate (R02433, EC 2.6.1.1). Catalysed by aspartate aminotransferase: Ga0080559_TMP472, Ga0080559_TMP952; aspartate aminotransferase: Ga0080559_TMP2291.
L-Cysteate => HSO3- + Pyruvate. L-Cysteate + H2O <=> Pyruvate + HSO3- + Ammonia (R07634, EC 4.4.1.25). Catalysed by L-cysteate sulfo-lyase: Ga0080559_TMP3711.
L-Cystine => Thiocysteine. L-Cystine + H2O <=> Pyruvate + Ammonia + Thiocysteine (R02408, EC 4.4.1.13). Catalysed by cysteine-S-conjugate beta-lyase: Ga0080559_TMP1350.
L-Serine => Dehydroalanine. L-Serine <=> Dehydroalanine + H2O (R00590, EC 4.3.1.17). Catalysed by L-serine dehydratase: Ga0080559_TMP602.
O-Phospho-L-serine <=> 3-Phosphonooxypyruvate. O-Phospho-L-serine + 2-Oxoglutarate <=> 3-Phosphonooxypyruvate + L-Glutamate (R04173, EC 2.6.1.52). Catalysed by phosphoserine aminotransferase: Ga0080559_TMP2251.
3-Phosphonooxypyruvate <=> 3-Phospho-D-glycerate. 3-Phospho-D-glycerate + NAD+ <=> 3-Phosphonooxypyruvate + NADH + H+ (R01513, EC 1.1.1.95). Catalysed by D-3-phosphoglycerate dehydrogenase / 2-oxoglutarate reductase: Ga0080559_TMP2252, Ga0080559_TMP3746, Ga0080559_TMP4101.
O-Phospho-L-serine => L-Cysteine. O-Phospho-L-serine + Hydrogen sulfide <=> L-Cysteine + Orthophosphate (R07274, EC 2.5.1.47). Catalysed by cysteine synthase: Ga0080559_TMP4272.
(S)-3-Sulfolactate <=> 3-Sulfopyruvate. (S)-3-Sulfolactate + NAD+ <=> 3-Sulfopyruvate + NADH + H+ (R05693, EC 1.1.1.310). Catalysed by (S)-sulfolactate dehydrogenase: Ga0080559_TMP3623.
(2R)-3-Sulfolactate <=> 3-Sulfopyruvate. (2R)-3-Sulfolactate + NAD+ <=> 3-Sulfopyruvate + NADH + H+ (R07136, EC 1.1.1.37). Catalysed by malate dehydrogenase: Ga0080559_TMP1139.
(2R)-3-Sulfolactate <=> 3-Sulfopyruvate. (2R)-3-Sulfolactate + NADP+ <=> 3-Sulfopyruvate + NADPH + H+ (R07137, EC 1.1.1.338). Catalysed by (2R)-3-sulfolactate dehydrogenase (NADP+): Ga0080559_TMP3622.
(2R)-3-Sulfolactate => HSO3- + Pyruvate. (2R)-3-Sulfolactate <=> Pyruvate + HSO3- (R07633, EC 4.4.1.24). Catalysed by (2R)-sulfolactate sulfo-lyase subunit alpha: Ga0080559_TMP3625; (2R)-sulfolactate sulfo-lyase subunit beta: Ga0080559_TMP3624.
D-Cysteate + H2O <=> Pyruvate + HSO3- + Ammonia (R13759). Catalysed by L-cysteate sulfo-lyase: Ga0080559_TMP3711.

The pathway described above: Cysteine and methionine metabolism - Salipiger profundus
KEGG pathway tpro00270
Class: Metabolism > Amino acid metabolism

Modules complete in this genome
Cysteine biosynthesis, serine => cysteine (M00021)
